EMBL GEMs Sporomusa sphaeroides DSM 2875: Vitamins and Cofactor Biosynthesis
Organism: Sporomusa sphaeroides DSM 2875
9 reactions and 9 genes.
The model file names no subsystems; reactions are grouped by the subsystem or pathway that their identifiers have in BiGG, VMH, KEGG or MetaCyc, so a group may be only a fragment of its pathway.

- Coenzyme A + H2O => 2 H+ + Pantetheine 4'-phosphate + Adenosine 3',5'-bisphosphate in the cytosol. Acyl Carrier Protein Synthase (EC 3.6.1.-), encoded by SPSPH_RS20375.
- Chorismate + H+ + IMP + Phosphoenolpyruvate => CO2 + 2 Phosphate + Pyruvate + Futalosine in the cytosol. Futalosine synthase, encoded by SPSPH_RS02885.
- H2O + Futalosine => Hypoxanthine + De-hypoxanthine futalosine in the cytosol. Futalosine hydrolase (EC 3.2.2.26), no gene assigned.
- 2 S-Adenosyl-L-methionine + 2 Flavodoxin reduced + De-hypoxanthine futalosine => 2 5'-Deoxyadenosine + 2 Flavodoxin semi oxidized + 2 L-Methionine + Cyclic de-hypoxanthine futalosine in the cytosol. Dehypoxanthinylfutalosine cyclase, encoded by WP_075753049.1 or WP_075755913.1.
- Cyclic de-hypoxanthine futalosine => 1,4-Dihydroxy-2-naphthoate + D-Glyceraldehyde in the cytosol. 1,4-dihydroxy-6-naphthoate synthase, no gene assigned.
- Flavin adenine dinucleotide reduced + H+ + 5,10-Methylenetetrahydrofolate => 5-Methyltetrahydrofolate + Flavin adenine dinucleotide oxidized in the cytosol. 5,10-methylenetetrahydrofolate reductase (FADH2) (EC 1.7.99.5), encoded by WP_075756004.1 or SPSPH_RS21730.
- D-4'-Phosphopantothenate + CTP + L-Cysteine => N-((R)-4-Phosphopantothenoyl)-L-cysteine + CDP + H+ + Phosphate in the cytosol. Phosphopantothenate-cysteine ligase (EC 6.3.2.5), encoded by coaBC.
- 2 S-Adenosyl-L-methionine + Coproporphyrinogen III + 2 Nicotinamide adenine dinucleotide phosphate - reduced + 2 Ferredoxin (oxidized form 4:2) => 2 CO2 + 2 5'-Deoxyadenosine + 2 H+ + 2 L-Methionine + 2 Nicotinamide adenine dinucleotide phosphate + Protoporphyrinogen IX + 2 Ferredoxin (reduced form 4:2) in the cytosol. Oxygen Independent coproporphyrinogen-III oxidase, encoded by hemW.
- 2-C-methyl-D-erythritol 2,4-cyclodiphosphate + H+ + Ferredoxin (reduced form 4:2) => 1-hydroxy-2-methyl-2-(E)-butenyl 4-diphosphate + H2O + Ferredoxin (oxidized form 4:2) in the cytosol. 2C-methyl-D-erythritol 2,4 cyclodiphosphate dehydratase, encoded by ispG.

Genes: SPSPH_RS20375, hemW, WP_075753049.1, WP_075755913.1, SPSPH_RS02885, ispG, WP_075756004.1, SPSPH_RS21730, coaBC